EMBL GEMs Rhizobium etli CFN 42: Methylglyoxal Metabolism
Organism: Rhizobium etli CFN 42
4 reactions and 8 genes.
The model file names no subsystems; reactions are grouped by the subsystem or pathway that their identifiers have in BiGG, VMH, KEGG or MetaCyc, so a group may be only a fragment of its pathway.

reaction | equation | compartment | EC | gene rule | PMID
MGSA: Methylglyoxal synthase | Dihydroxyacetone phosphate -> Methylglyoxal + Phosphate | cytosol | 4.2.3.3 | WP_011423567.1 or WP_011424653.1 (can also be spontaneous) | -
ALR2: Aldose reductase (methylglyoxal) | H+ + Methylglyoxal + NADPH -> Acetol + NADP+ | cytosol | 1.1.1.- | WP_011425710.1 or WP_042119090.1 or WP_042119277.1 | -
LGTHL: Lactoylglutathione lyase | Reduced glutathione + Methylglyoxal -> (R)-S-Lactoylglutathione | cytosol | 4.4.1.5 | WP_011425168.1 | -
GLYOX: Hydroxyacylglutathione hydrolase | H2O + (R)-S-Lactoylglutathione -> Reduced glutathione + H+ + D-Lactate | cytosol | 3.1.2.6 | WP_011425871.1 or WP_011426254.1 | -

Genes: WP_011425710.1, WP_042119090.1, WP_042119277.1, WP_011425871.1, WP_011426254.1, WP_011425168.1, WP_011423567.1, WP_011424653.1